EMBL GEMs Bergeriella denitrificans NBRC 102155: Glutamate metabolism
Organism: Bergeriella denitrificans NBRC 102155
3 reactions and 3 genes.
The model file names no subsystems; reactions are grouped by the subsystem or pathway that their identifiers have in BiGG, VMH, KEGG or MetaCyc, so a group may be only a fragment of its pathway.

1. Glutamine synthetase (GLNS), EC 6.3.1.2
   ATP + L-Glutamate + Ammonium → ADP + L-Glutamine + H+ + Phosphate  (cytosol)
   Genes: WP_066081260.1

2. Glutamate dehydrogenase  NAD (GLUDxi), EC 1.4.1.4
   L-Glutamate + H2O + NAD+ → 2-Oxoglutarate + H+ + NADH + Ammonium  (cytosol)
   Genes: WP_066077554.1 or WP_066080396.1

3. Glutamate dehydrogenase (NADP) (GLUDy), EC 1.4.1.4
   L-Glutamate + H2O + NADP+ ⇌ 2-Oxoglutarate + H+ + NADPH + Ammonium  (cytosol)
   Genes: WP_066077554.1 or WP_066080396.1

Genes: WP_066081260.1, WP_066077554.1, WP_066080396.1